Organism: Citrus sinensis
Source: SweetorangeCyc enzyme list, placed on PMN pathways by enzyme name (computationally predicted pathway/genome database)

Reaction steps:
1. S-adenosyl-L-methionine + H+ => S-adenosyl 3-(methylsulfanyl)propylamine + CO2 (EC 4.1.1.50)
   enzyme: S-adenosylmethionine decarboxylase, encoded by ORANGE1.1G035670M.G, ORANGE1.1G039582M.G, ORANGE1.1G041801M.G, ORANGE1.1G019411M.G
2. spermidine + S-adenosyl 3-(methylsulfanyl)propylamine => H+ + spermine + S-methyl-5'-thioadenosine (EC 2.5.1.22)
   enzyme: spermine synthase, encoded by ORANGE1.1G016578M.G, ORANGE1.1G019699M.G

Genes (6): ORANGE1.1G035670M.G, ORANGE1.1G039582M.G, ORANGE1.1G041801M.G, ORANGE1.1G019411M.G, ORANGE1.1G016578M.G, ORANGE1.1G019699M.G

Pathway name: spermine biosynthesis

Identifier: ARGSPECAT-PWY
Pathway class: Amide, Amidine, Amine, and Polyamine Biosynthesis
Part of: superpathway of polyamine biosynthesis
Linked pathways: spermine -> β-alanine biosynthesis; S-adenosyl-L-methionine -> S-adenosyl-L-methionine biosynthesis; spermidine -> spermidine biosynthesis I
Evidence in the reference record: experimental
References: PMID 3157043, 9573363

Summary (from the reference record of this pathway):
General Information: The polyamines (the most common of which are putrescine, spermidine and spermine) are a group of positively charged organic polycations that are involved in many biological processes, including binding to nucleic acids, stabilizing membranes, and stimulating several enzymes. In plants, polyamines have been involved in senescence and morphogenesis [PMID 11537482]. Their specific molecular functions in vivo are however not yet fully understood. putrescine and spermidine are found in all life forms, and spermine is found mostly in eukaryotes. spermine is formed by the addition of a propylamine moiety to spermidine, catalyzed by an aminopropyltransferase termed spermine synthase. The propylamine group is transferred from S-adenosyl 3-(methylthio)propylamine, which is produced by the action of the pyruvoyl-containing enzyme adenosylmethionine decarboxylase. The other product of the aminopropyltransferase reaction is S-methyl-5'-thioadenosine (MTA), which is recycled back to L-methionine.
